Organism: Microbispora triticiradicis. Proteins placed by automatic annotation (unreviewed entries).

Member: purine-nucleoside phosphorylase (EC 2.4.2.1). Genes: FED44_32250 (A0A5R8YIK1), FED44_21650 (A0A5R8YU53)
  a purine D-ribonucleoside + phosphate = a purine nucleobase + alpha-D-ribose 1-phosphate [RHEA:19805]
Member: purine-nucleoside phosphorylase (EC 2.4.2.1). Genes: FED44_09530 (A0A5R8ZBF6)
  a purine 2'-deoxy-D-ribonucleoside + phosphate = a purine nucleobase + 2-deoxy-alpha-D-ribose 1-phosphate [RHEA:36431]

Pathway: purine nucleoside salvage (purine metabolism) in Microbispora triticiradicis.
